AGORA2 Brachyspira aalborgi PC2777IV: Cell wall biosynthesis
Organism: Brachyspira aalborgi PC2777IV
18 reactions and 16 genes.

1. glucosamine-1-phosphate N-acetyltransferase (G1PACT), EC 2.3.1.157
   Acetyl-CoA + D-Glucosamine 1-phosphate → N-Acetyl-D-glucosamine 1-phosphate + Coenzyme A + proton  (cytosol)
   Genes: Brachyspira_aalborgi_PC2777IV__.RAST.CDS.2221 and Brachyspira_aalborgi_PC2777IV__.RAST.CDS.2221

2. Hexadecanoyl(palmitoyl)-glycerol-3-phosphate O-acyltransferase (HDG3PACT)
   Glycerol 3-phosphate + fa6coa,Iso-C16:0 CoA Isohexadecanoyl-CoA ⇌ 1-hexadecanoyl-sn-glycerol 3-phosphate + Coenzyme A  (cytosol)
   Genes: Brachyspira_aalborgi_PC2777IV__.RAST.CDS.896 and Brachyspira_aalborgi_PC2777IV__.RAST.CDS.1695

3. phosphoglucosamine mutase (PGAMT), EC 5.4.2.10
   D-Glucosamine 1-phosphate ⇌ D-Glucosamine 6-phosphate  (cytosol)
   Genes: Brachyspira_aalborgi_PC2777IV__.RAST.CDS.409

4. Stearoyl-glycerol-3-phosphate O-acyltransferase (SGAT)
   Glycerol 3-phosphate + Stearoyl-CoA (n-C18:0CoA) → 1-octadecanoyl-sn-glycerol 3-phosphate + Coenzyme A  (cytosol)
   Genes: Brachyspira_aalborgi_PC2777IV__.RAST.CDS.1695 and Brachyspira_aalborgi_PC2777IV__.RAST.CDS.896

5. Tetradecanoyl-CoA(myristoyl)-glycerol-3-phosphate O-acyltransferase (TDG3PACT)
   Glycerol 3-phosphate + Tetradecanoyl-CoA (n-C14:0CoA) ⇌ 1-tetradecanoyl-sn-glycerol 3-phosphate + Coenzyme A  (cytosol)
   Genes: Brachyspira_aalborgi_PC2777IV__.RAST.CDS.896 and Brachyspira_aalborgi_PC2777IV__.RAST.CDS.1695

6. DTDP-4-Dehydrorhamnose 3, 5-Epimerase (TDPDRE), EC 5.1.3.13
   dTDP-4-dehydro-6-deoxy-alpha-D-glucose(2-) → dTDP-4-dehydro-6-deoxy-L-mannose(2-)  (cytosol)
   Genes: Brachyspira_aalborgi_PC2777IV__.RAST.CDS.782

7. UDP-N-acetylenolpyruvoylglucosamine reductase (UAPGR), EC 1.1.1.158
   proton + Nicotinamide adenine dinucleotide phosphate - reduced + UDP-N-acetyl-3-O-(1-carboxyvinyl)-D-glucosamine → Nicotinamide adenine dinucleotide phosphate + UDP-N-acetylmuramate  (cytosol)
   Genes: Brachyspira_aalborgi_PC2777IV__.RAST.CDS.445

8. UDP-N-acetylmuramoyl-L-alanine synthetase (UAMAS), EC 6.3.2.8
   L-alanine + ATP + UDP-N-acetylmuramate → ADP + proton + hydrogenphosphate + UDP-N-acetylmuramoyl-L-alanine  (cytosol)
   Genes: Brachyspira_aalborgi_PC2777IV__.RAST.CDS.11

9. UDP-N-acetylmuramoyl-L-alanyl-D-glutamate synthetase (UAMAGS), EC 6.3.2.9
   ATP + D-Glutamate + UDP-N-acetylmuramoyl-L-alanine → ADP + proton + hydrogenphosphate + UDP-N-acetylmuramoyl-L-alanyl-D-glutamate  (cytosol)
   Genes: Brachyspira_aalborgi_PC2777IV__.RAST.CDS.1605

10. UDP-N-acetylmuramoyl-L-alanyl-D-glutamyl-meso-2,6-diaminopimelate synthetase (UAAGDS), EC 6.3.2.13
   meso-2,6-Diaminoheptanedioate + ATP + UDP-N-acetylmuramoyl-L-alanyl-D-glutamate → ADP + proton + hydrogenphosphate + UDP-N-acetylmuramoyl-L-alanyl-D-gamma-glutamyl-meso-2,6-diaminopimelate  (cytosol)
   Genes: Brachyspira_aalborgi_PC2777IV__.RAST.CDS.1263

11. UDP-N-acetylmuramoyl-L-alanyl-D-glutamyl-meso-2,6-diaminopimeloyl-D-alanyl-D-alanine synthetase (UGMDDS), EC 6.3.2.15
   D-Alanyl-D-alanine + ATP + UDP-N-acetylmuramoyl-L-alanyl-D-gamma-glutamyl-meso-2,6-diaminopimelate → ADP + proton + hydrogenphosphate + UDP-N-acetylmuramoyl-L-alanyl-D-glutamyl-meso-2,6-diaminopimeloyl-D-alanyl-D-alanine  (cytosol)

12. phospho-N-acetylmuramoyl-pentapeptide-transferase (meso-2,6-diaminopimelate) (PAPPT3), EC 2.7.8.13
   Undecaprenyl phosphate + UDP-N-acetylmuramoyl-L-alanyl-D-glutamyl-meso-2,6-diaminopimeloyl-D-alanyl-D-alanine → Undecaprenyl-diphospho-N-acetylmuramoyl-L-alanyl-D-glutamyl-meso-2,6-diaminopimeloyl-D-alanyl-D-alanine + UMP  (cytosol)
   Genes: Brachyspira_aalborgi_PC2777IV__.RAST.CDS.1710

13. UDP-N-acetylglucosamine-N-acetylmuramyl-(pentapeptide)pyrophosphoryl-undecaprenol N-acetylglucosamine transferase (UAGPT3), EC 2.4.1.227
   UDP-N-acetyl-alpha-D-glucosamine(2-) + Undecaprenyl-diphospho-N-acetylmuramoyl-L-alanyl-D-glutamyl-meso-2,6-diaminopimeloyl-D-alanyl-D-alanine → proton + Undecaprenyl-diphospho-N-acetylmuramoyl-(N-acetylglucosamine)-L-ala-D-glu-meso-2,6-diaminopimeloyl-D-ala-D-ala + UDP  (cytosol)
   Genes: Brachyspira_aalborgi_PC2777IV__.RAST.CDS.12

14. Peptidoglycan subunit synthesis (PEPGLY)
   Peptidoglycan polymer (n-1 subunits) + proton + Undecaprenyl-diphospho-N-acetylmuramoyl-(N-acetylglucosamine)-L-ala-D-glu-meso-2,6-diaminopimeloyl-D-ala-D-ala → Peptidoglycan polymer (n subunits) + Carbon dioxide + Undecaprenyl diphosphate  (cytosol)
   Genes: Brachyspira_aalborgi_PC2777IV__.RAST.CDS.2440 or Brachyspira_aalborgi_PC2777IV__.RAST.CDS.473 or Brachyspira_aalborgi_PC2777IV__.RAST.CDS.1975

15. undecaprenyl-diphosphatase (UDCPDP), EC 3.6.1.27
   Water + Undecaprenyl diphosphate → proton + hydrogenphosphate + Undecaprenyl phosphate  (cytosol)
   Genes: Brachyspira_aalborgi_PC2777IV__.RAST.CDS.546

16. phospho-N-acetylmuramoyl-pentapeptide-transferase (gamma-glutamate) (PAPPT2), EC 2.7.8.13
   UDP-N-acetylmuramoyl-L-alanyl-gamma-D-glutamyl-L-lysyl-D-alanyl-D-alanine + Undecaprenyl phosphate → Undecaprenyl-diphospho-N-acetylmuramoyl-L-alanyl-gamma-D-glutamyl-L-lysyl-D-alanyl-D-alanine + UMP  (cytosol)
   Genes: Brachyspira_aalborgi_PC2777IV__.RAST.CDS.1710

17. UDP-N-acetylglucosamine-N-acetylmuramyl-(pentapeptide)pyrophosphoryl-undecaprenol N-acetylglucosamine transferase (UAGPT2), EC 2.4.1.227
   Undecaprenyl-diphospho-N-acetylmuramoyl-L-alanyl-gamma-D-glutamyl-L-lysyl-D-alanyl-D-alanine + UDP-N-acetyl-alpha-D-glucosamine(2-) → proton + Undecaprenyl-diphospho-N-acetylmuramoyl-(N-acetylglucosamine)-L-alanyl-gamma-D-glutamyl-L-lysyl-D-alanyl-D-alanine + UDP  (cytosol)
   Genes: Brachyspira_aalborgi_PC2777IV__.RAST.CDS.12

18. Undecaprenyl diphosphate synthase (UDCPDPS), EC 2.5.1.31
   Farnesyl diphosphate + 8 Isopentenyl diphosphate → 8 Diphosphate + Undecaprenyl diphosphate  (cytosol)
   Genes: Brachyspira_aalborgi_PC2777IV__.RAST.CDS.585

Genes: Brachyspira_aalborgi_PC2777IV__.RAST.CDS.2221, Brachyspira_aalborgi_PC2777IV__.RAST.CDS.896, Brachyspira_aalborgi_PC2777IV__.RAST.CDS.1695, Brachyspira_aalborgi_PC2777IV__.RAST.CDS.1710, Brachyspira_aalborgi_PC2777IV__.RAST.CDS.2440, Brachyspira_aalborgi_PC2777IV__.RAST.CDS.473, Brachyspira_aalborgi_PC2777IV__.RAST.CDS.1975, Brachyspira_aalborgi_PC2777IV__.RAST.CDS.409, Brachyspira_aalborgi_PC2777IV__.RAST.CDS.782, Brachyspira_aalborgi_PC2777IV__.RAST.CDS.1263, Brachyspira_aalborgi_PC2777IV__.RAST.CDS.12, Brachyspira_aalborgi_PC2777IV__.RAST.CDS.1605, Brachyspira_aalborgi_PC2777IV__.RAST.CDS.11, Brachyspira_aalborgi_PC2777IV__.RAST.CDS.445, Brachyspira_aalborgi_PC2777IV__.RAST.CDS.546, Brachyspira_aalborgi_PC2777IV__.RAST.CDS.585